Lipoprotein biosynthesis (diacylglyceryl transfer) in Kushneria konosiri

Class: Protein modification. Proteins placed by automatic annotation (unreviewed entries).

Member: phosphatidylglycerol--prolipoprotein diacylglyceryl transferase (EC 2.5.1.145). Genes: lgt (B9G99_01420, A0A2Z2H3H3)
  L-cysteinyl-[prolipoprotein] + a 1,2-diacyl-sn-glycero-3-phospho-(1'-sn-glycerol) = an S-1,2-diacyl-sn-glyceryl-L-cysteinyl-[prolipoprotein] + sn-glycerol 1-phosphate + H(+) [RHEA:56712]
